Organism: Tepidimonas thermarum. Proteins placed by automatic annotation (unreviewed entries).

Sub-pathway: FMN from riboflavin (ATP route)
Step 1 of 1: riboflavin kinase (EC 2.7.1.26); FAD synthase (EC 2.7.7.2). Genes: ribF (Tther_01365, A0A554X1A4)
  riboflavin + ATP = FMN + ADP + H(+) [RHEA:14357]
  FMN + ATP + H(+) = FAD + diphosphate [RHEA:17237]

Pathway: FMN biosynthesis (cofactor biosynthesis) in Tepidimonas thermarum.
